Organism: Brassica napus
Source: MapMan bin assignment (PLAZA 5.0)

Genes assigned to this bin (4):
C01p43760, A01p34350, A05p28600, C05p44010

MapMan bin: Nucleotide metabolism > pyrimidines > de novo biosynthesis > aspartate transcarbamoylase
Identifier: 6.2.1.2
Parent bin: Nucleotide metabolism > pyrimidines > de novo biosynthesis
